NAD biosynthesis in Trichocoleus desertorum NBK24

Genome GCF_030409055.1 (Cyanobacteriota); 7 of 9 orthologous groups present.

- NadB, Aspartate oxidase (COG0029; EC 1.4.3.16): PH595_RS15635 (WP_290221980.1, 587 aa)
  L-aspartate + O2 = iminosuccinate + H2O2
- NadA, Quinolinate synthase (COG0379; EC 2.5.1.72): PH595_RS20300 (WP_290223605.1, 323 aa)
  iminosuccinate + dihydroxyacetone phosphate = quinolinate + phosphate + 2 H2O + H(+)
- NadC, Nicotinate-nucleotide pyrophosphorylase (COG0157; EC 2.4.2.19): PH595_RS11955 (WP_290228336.1, 292 aa)
  nicotinate beta-D-ribonucleotide + CO2 + diphosphate = quinolinate + 5-phospho-alpha-D-ribose 1-diphosphate + 2 H(+)
- PncB, Nicotinate phosphoribosyltransferase (COG1488; EC 6.3.4.21): PH595_RS16275 (WP_290222187.1, 447 aa)
  5-phospho-alpha-D-ribose 1-diphosphate + nicotinate + ATP + H2O = nicotinate beta-D-ribonucleotide + ADP + phosphate + diphosphate
- NadD, Nicotinate mononucleotide adenylyltransferase (COG1057; EC 2.7.7.18): PH595_RS05440 (WP_290226962.1, 231 aa), PH595_RS16270 (WP_315871083.1, 199 aa)
  nicotinate beta-D-ribonucleotide + ATP + H(+) = deamido-NAD(+) + diphosphate
- NadE, NAD+ synthase (COG0171; EC 6.3.1.5): PH595_RS15895 (WP_290222062.1, 585 aa)
  deamido-NAD(+) + NH4(+) + ATP = AMP + diphosphate + NAD(+) + H(+)
- PncC, Nicotinamide mononucleotide deamidase (COG1546; EC 3.5.1.42): PH595_RS09735 (WP_315871040.1, 424 aa)
  beta-nicotinamide D-ribonucleotide + H2O = nicotinate beta-D-ribonucleotide + NH4(+)
Not found in this genome: NadR (COG1056), NadR3 (COG3172)
